Protein biosynthesis > ribosome biogenesis > small ribosomal subunit (SSU) > SSU processome > pre-40S ribosomal subunit nuclear assembly > UtpC module > assembly factor (RRP7)
Phyllostachys edulis, MapMan bin assignment (PLAZA 5.0)

Identifier: 17.1.3.2.1.4.2
Parent bin: Protein biosynthesis > ribosome biogenesis > small ribosomal subunit (SSU) > SSU processome > pre-40S ribosomal subunit nuclear assembly > UtpC module

Genes assigned to this bin (2):
- PH02Gene16463
- PH02Gene08131
